Clusters of the STRING functional association network
Organism: Bordetella holmesii
Each line gives the genes, then the name.

AOB34349.1, AOB34997.1, pdxA_1, AOB34999.1, AOB35000.1, AOB35001.1, AOB35005.1, AOB35295.1, AOB35297.1, pdxJ, acpS, AOB35307.1, AOB35583.1, pdxH, AOB36904.1, AOB36905.1 -> Mixed, incl. Vitamin B6 metabolism, and PIN domain
pdxA_1, pdxJ, pdxH, AOB36904.1, AOB36905.1 -> Vitamin B6 metabolism, and Lysine catabolic process
AOB34349.1, AOB34997.1, AOB34999.1, AOB35000.1, AOB35001.1, AOB35005.1, AOB35583.1 -> Mixed, incl. PIN domain, and Sodium Bile acid symporter family
AOB34722.1, pgsA, AOB35559.1, pssA, psd, AOB36203.1, pgpA, AOB36961.1, clsB, AOB37159.1, AOB37161.1, AOB37162.1 -> Glycerophospholipid metabolism, and Multicellular organismal process
AOB34722.1, pgsA, AOB35559.1, AOB36203.1, pgpA, AOB36961.1 -> Glycerophospholipid metabolism
rlpA, AOB37245.1, hprK, PtsN, AOB34445.1, AOB37304.1, phbH, ptsP, AOB35819.1, AOB35820.1, ugpE, ugpC, AOB35823.1, AOB35878.1, rlmJ, glpR, AOB35930.1, AOB36692.1, AOB36715.1, AOB36716.1, AOB36981.1 -> Mixed, incl. Phosphotransferase system (PTS), and glycerol-3-phosphate transmembrane transporter activity
AOB34445.1, AOB35819.1, AOB35820.1, ugpE, ugpC, AOB35823.1, AOB35878.1, rlmJ, glpR, AOB35930.1, AOB36692.1 -> Mixed, incl. glycerol-3-phosphate transmembrane transporter activity, and Alditol phosphate metabolic process
AOB35819.1, AOB35820.1, ugpE, ugpC, AOB36692.1 -> glycerol-3-phosphate transmembrane transporter activity, and Bacterial extracellular solute-binding protein
AOB34508.1, AOB34509.1, adk, gmk, AOB35862.1, ndk -> Ribonucleoside-diphosphate reductase complex, and Nucleobase-containing compound kinase activity
AOB34445.1, AOB35878.1, rlmJ, glpR, AOB35930.1 -> Alditol phosphate metabolic process, and rRNA (adenine) methyltransferase activity
hprK, PtsN, AOB37304.1, phbH, ptsP -> Phosphotransferase system (PTS)
BBB42_01770, nnrD, AOB34370.1, AOB37244.1, AOB34372.1, rsmI, AOB34516.1, AOB34705.1, RimI, AOB34707.1, nnrE, AOB34995.1, AOB35114.1, AOB35115.1, AOB35116.1, AOB35117.1, AOB35118.1, AOB35119.1, AOB35397.1, AOB35565.1, AOB35566.1, AOB35567.1, AOB35568.1, AOB35765.1, AOB35766.1, AOB35767.1, tsaD, AOB35960.1, AOB36195.1, AOB36198.1, AOB36199.1, AOB37344.1, AOB36200.1, AOB36554.1, AOB36910.1, amiC, fadE, trmL, AOB37387.1, BBB42_17275, AOB37090.1, AOB37091.1 -> Mostly uncharacterized, incl. tRNA threonylcarbamoyladenosine modification, and GNAT domain
BBB42_01770, nnrD, AOB34370.1, AOB37244.1, AOB34372.1, rsmI, AOB34516.1, AOB34705.1, RimI, AOB34707.1, nnrE, AOB34995.1, AOB35114.1, AOB35115.1, AOB35116.1, AOB35117.1, AOB35118.1, AOB35119.1, AOB35565.1, AOB35566.1, AOB35567.1, AOB35568.1, AOB35765.1, AOB35766.1, AOB35767.1, tsaD, AOB35960.1, AOB36554.1, AOB36910.1, amiC, trmL, AOB37387.1, BBB42_17275, AOB37090.1, AOB37091.1 -> Mixed, incl. GNAT domain, and tRNA threonylcarbamoyladenosine modification
BBB42_01770, nnrD, AOB34516.1, AOB34705.1, RimI, AOB34707.1, nnrE, AOB34995.1, AOB35565.1, AOB35566.1, AOB35567.1, AOB35568.1, AOB35765.1, AOB35766.1, AOB35767.1, tsaD, AOB35960.1, AOB36554.1, AOB36910.1, amiC, BBB42_17275, AOB37090.1, AOB37091.1 -> Mixed, incl. GNAT domain, and tRNA threonylcarbamoyladenosine modification
nnrD, AOB34516.1, AOB34705.1, RimI, AOB34707.1, nnrE, AOB34995.1, AOB35765.1, AOB35766.1, AOB35767.1, tsaD, AOB35960.1, AOB36554.1, AOB36910.1, amiC, BBB42_17275, AOB37090.1, AOB37091.1 -> Mixed, incl. tRNA threonylcarbamoyladenosine modification, and GNAT domain
nnrD, AOB34516.1, RimI, nnrE, AOB34995.1, tsaD, AOB35960.1, AOB36554.1, AOB36910.1, amiC, BBB42_17275, AOB37090.1, AOB37091.1 -> Mixed, incl. tRNA threonylcarbamoyladenosine modification, and GNAT domain
RimI, AOB34995.1, tsaD, AOB36910.1, amiC -> tRNA threonylcarbamoyladenosine modification, and Aminoglycan catabolic process
AOB35960.1, AOB36554.1, BBB42_17275, AOB37090.1, AOB37091.1 -> Mixed, incl. HIT domain, and Sporulation
AOB34705.1, AOB34707.1, AOB35765.1, AOB35766.1, AOB35767.1 -> Mixed, incl. GAF domain, and Peptidase family S66
AOB34370.1, AOB37244.1, AOB34372.1, rsmI, AOB35114.1, AOB35115.1, AOB35116.1, AOB35117.1, AOB35118.1, AOB35119.1, trmL, AOB37387.1 -> Mostly uncharacterized, incl. Tetrapyrrole methylase, and tRNA endonuclease-like domain superfamily
AOB34370.1, AOB37244.1, AOB34372.1, rsmI, AOB35119.1, trmL, AOB37387.1 -> Mixed, incl. Tetrapyrrole methylase, and tRNA endonuclease-like domain superfamily
AOB35114.1, AOB35115.1, AOB35116.1, AOB35117.1, AOB35118.1 -> Quinone metabolic process, and Cell wall
AOB35397.1, AOB36195.1, AOB36198.1, AOB36199.1, AOB37344.1, AOB36200.1, fadE -> Mixed, incl. Telomere recombination, and Peptidase S11, D-alanyl-D-alanine carboxypeptidase A
AOB34779.1, AOB34780.1, htpX, AOB34979.1, AOB34981.1, AOB35169.1, AOB35170.1, AOB35173.1, AOB35177.1, AOB35179.1, cobB, AOB35352.1, AOB35353.1, AOB35355.1, AOB35356.1, AOB37113.1 -> Mostly uncharacterized, incl. Protein deacylation, and Patatin-like phospholipase
AOB35169.1, AOB35170.1, AOB35173.1, AOB35177.1, AOB35179.1, cobB -> Mixed, incl. Protein deacylation, and Monocarboxylic acid transmembrane transporter activity
AOB34779.1, AOB34780.1, htpX, AOB34979.1, AOB34981.1, AOB37113.1 -> Mixed, incl. Peptidase M48, and Negative regulation of cell death
rne, rpsA, hrpA, pnp, AOB37357.1, AOB36459.1, AOB37098.1 -> mRNA metabolic process, and RNA helicase activity
AOB34119.1, AOB34268.1, AOB34324.1, AOB34325.1, cheD, AOB37256.1, AOB34479.1, AOB34563.1, BBB42_03645, AOB34668.1, AOB34777.1, AOB34881.1, BBB42_05670, AOB35137.1, AOB35147.1, AOB35199.1, AOB35200.1, AOB35211.1, AOB35315.1, AOB35488.1, AOB35573.1, AOB35735.1, fliS, AOB35737.1, fliK_2, AOB35739.1, AOB35740.1, fliE, fliF, fliG, fliH, fliJ, fliK_3, fliL, fliM, fliN, fliO, fliP, fliQ, fliR, AOB37317.1, AOB35754.1, AOB35755.1, flhC, flhD, fliA, AOB35785.1, AOB35849.1, AOB35850.1, AOB35948.1, AOB36127.1, AOB36219.1, AOB36539.1, hup, AOB36790.1, AOB36817.1, AOB36818.1, AOB36819.1 -> Mixed, incl. Cilium, and GGDEF domain
AOB34119.1, AOB34268.1, cheD, AOB37256.1, AOB34479.1, AOB34563.1, BBB42_03645, AOB34668.1, AOB34777.1, AOB34881.1, BBB42_05670, AOB35137.1, AOB35147.1, AOB35211.1, AOB35315.1, AOB35488.1, AOB35573.1, AOB35735.1, fliS, AOB35737.1, fliK_2, AOB35739.1, AOB35740.1, fliE, fliF, fliG, fliH, fliJ, fliK_3, fliL, fliM, fliN, fliO, fliP, fliQ, fliR, AOB37317.1, AOB35754.1, AOB35755.1, flhC, flhD, fliA, AOB35785.1, AOB35849.1, AOB35850.1, AOB35948.1, AOB36127.1, AOB36219.1, AOB36539.1, AOB36790.1 -> Cilium, and GGDEF domain
AOB34119.1, AOB34268.1, cheD, AOB37256.1, AOB34563.1, BBB42_03645, AOB34668.1, AOB34777.1, AOB34881.1, BBB42_05670, AOB35211.1, AOB35315.1, AOB35488.1, AOB35573.1, AOB35735.1, fliS, AOB35737.1, fliK_2, AOB35739.1, AOB35740.1, fliE, fliF, fliG, fliH, fliJ, fliK_3, fliL, fliM, fliN, fliO, fliP, fliQ, fliR, AOB37317.1, AOB35754.1, AOB35755.1, fliA, AOB35785.1, AOB35849.1, AOB35850.1, AOB35948.1, AOB36127.1, AOB36219.1, AOB36539.1, AOB36790.1 -> Cilium, and GGDEF domain
cheD, AOB34668.1, AOB35211.1, AOB35735.1, fliS, AOB35737.1, fliK_2, AOB35739.1, AOB35740.1, fliE, fliF, fliG, fliH, fliJ, fliK_3, fliL, fliM, fliN, fliO, fliP, fliQ, fliR, AOB35754.1, AOB35755.1, fliA, AOB35850.1, AOB35948.1 -> Cilium, and Transducer
cheD, AOB34668.1, AOB35211.1, AOB35735.1, fliS, fliE, fliF, fliG, fliH, fliJ, fliK_3, fliL, fliM, fliN, fliO, fliP, fliQ, fliR, AOB35755.1, fliA, AOB35850.1, AOB35948.1 -> Bacterial-type flagellum, and Transducer
AOB35735.1, fliS, fliE, fliF, fliG, fliH, fliJ, fliK_3, fliL, fliM, fliN, fliO, fliP, fliQ, fliR -> Bacterial-type flagellum
fliG, fliM, fliN, fliP, fliQ, fliR -> Bacterial-type flagellum basal body
AOB35735.1, fliS, fliE, fliF, fliH -> Cytoskeletal motor activity, and Bacterial-type flagellum hook
cheD, AOB35211.1, AOB35755.1, AOB35850.1, AOB35948.1 -> Transducer
AOB34119.1, AOB34268.1, AOB37256.1, BBB42_03645, AOB34777.1, AOB34881.1, BBB42_05670, AOB35315.1, AOB35488.1, AOB35573.1, AOB37317.1, AOB35785.1, AOB35849.1, AOB36219.1, AOB36790.1 -> GGDEF domain, and EAL domain
AOB37256.1, BBB42_03645, AOB34777.1, AOB35488.1, AOB35573.1, AOB37317.1, AOB35785.1, AOB35849.1, AOB36219.1, AOB36790.1 -> GGDEF domain, and Chemotaxis methyl-accepting receptor
AOB34777.1, AOB35488.1, AOB35785.1, AOB35849.1, AOB36790.1 -> Diguanylate cyclase, GGDEF domain, and PAS fold-3
AOB34479.1, AOB35137.1, AOB35147.1, flhC, flhD -> Activator, and Cell morphogenesis
